Organism: Stachybotrys elegans. Proteins placed by automatic annotation (unreviewed entries).

Sub-pathway: L-alpha-aminoadipate from 2-oxoglutarate
Step 1 of 5: homocitrate synthase (EC 2.3.3.14). Genes: B0I35DRAFT_261089 (A0A8K0STG0), B0I35DRAFT_467338 (A0A8K0T1R1), B0I35DRAFT_436962 (A0A8K0WQ99)
  acetyl-CoA + 2-oxoglutarate + H2O = (2R)-homocitrate + CoA + H(+) [RHEA:12929]
Step 3 of 5: homoaconitate hydratase (EC 4.2.1.36). Genes: B0I35DRAFT_373930 (A0A8K0WQ85)
  (2R,3S)-homoisocitrate = cis-homoaconitate + H2O [RHEA:15485]

Sub-pathway: L-lysine from L-alpha-aminoadipate (fungal route)
Step 1 of 3: L-2-aminoadipate reductase (EC 1.2.1.95); L-aminoadipate-semialdehyde dehydrogenase (EC 1.2.1.31). Genes: B0I35DRAFT_353670 (A0A8K0SUT2)
  (S)-2-amino-6-oxohexanoate + AMP + diphosphate + NADP(+) = L-2-aminoadipate + NADPH + ATP + H(+) [RHEA:46936]
  (S)-2-amino-6-oxohexanoate + NADP(+) + H2O = L-2-aminoadipate + NADPH + 2 H(+) [RHEA:12304]
  (S)-2-amino-6-oxohexanoate + NAD(+) + H2O = L-2-aminoadipate + NADH + 2 H(+) [RHEA:12308]
Step 3 of 3: saccharopine dehydrogenase (NAD(+), L-lysine-forming) (EC 1.5.1.7). Genes: B0I35DRAFT_407535 (A0A8K0SXZ0)
  L-saccharopine + NAD(+) + H2O = L-lysine + 2-oxoglutarate + NADH + H(+) [RHEA:12440]

Pathway: L-lysine biosynthesis via AAA pathway (amino-acid biosynthesis) in Stachybotrys elegans.
